Protein homeostasis > ubiquitin-proteasome system > N-degron pathways > Pro/N-degron pathway > GID ubiquitination complex > component GID7
Magnolia biondii, MapMan bin assignment (PLAZA 5.0)

Identifier: 19.2.1.3.1.7
Parent bin: Protein homeostasis > ubiquitin-proteasome system > N-degron pathways > Pro/N-degron pathway > GID ubiquitination complex

Genes assigned to this bin (3):
- MBI18_g38095_MAGBIO
- MBI02_g40083_MAGBIO
- MBI10_g16784_MAGBIO
